Thiamine diphosphate biosynthesis in Winogradskyella epiphytica

Class: Cofactor biosynthesis. Proteins placed by automatic annotation (unreviewed entries).

Sub-pathway: thiamine diphosphate from thiamine phosphate
Step 1 of 1: thiamine-phosphate kinase (EC 2.7.4.16). Genes: thiL (DFQ11_101862, A0A2V4XXA3)
  thiamine phosphate + ATP = thiamine diphosphate + ADP [RHEA:15913]
